# Caffeine metabolism - Pituophis catenifer annectens (San Diego gophersnake)
KEGG pathway pcae00232
Organism: Pituophis catenifer annectens (San Diego gophersnake) (Eukaryotes > Animals > Reptiles > Squamata)
Derived from the reference map by orthology, which does not show that the pathway is active here.
Class: Metabolism > Biosynthesis of other secondary metabolites

## Reactions
* 1-Methylxanthine => 1-Methyluric acid. 1-Methylxanthine + H2O + Oxygen <=> 1-Methyluric acid + Hydrogen peroxide (R07942, EC 1.17.3.2). Catalysed by xanthine dehydrogenase/oxidase: XDH (139308686).
* 1,3,7-Trimethyluric acid => 3,6,8-Trimethylallantoin. 1,3,7-Trimethyluric acid + Oxygen + 2 H2O <=> 3,6,8-Trimethylallantoin + CO2 + Hydrogen peroxide (R07981, EC 1.7.3.3). Catalysed by urate oxidase: 139315053.
* 1,7-Dimethylxanthine <=> 5-Acetylamino-6-formylamino-3-methyluracil (R07940, EC 2.3.1.5). Catalysed by arylamine N-acetyltransferase: 139323426.
* 1,7-Dimethylxanthine => 1,7-Dimethyluric acid. 1,7-Dimethylxanthine + Oxygen + H2O <=> 1,7-Dimethyluric acid + Hydrogen peroxide (R07977, EC 1.17.3.2). Catalysed by xanthine dehydrogenase/oxidase: XDH.
* Theobromine => 3,7-Dimethyluric acid. Theobromine + H2O + Oxygen <=> 3,7-Dimethyluric acid + Hydrogen peroxide (R07978, EC 1.17.3.2). Catalysed by xanthine dehydrogenase/oxidase: XDH.
* 7-Methylxanthine => 7-Methyluric acid. 7-Methylxanthine + Oxygen + H2O <=> 7-Methyluric acid + Hydrogen peroxide (R07979, EC 1.17.3.2). Catalysed by xanthine dehydrogenase/oxidase: XDH.
